L-homocysteine biosynthesis in Sphingomonas xinjiangensis

Class: Amino-acid biosynthesis. Proteins placed by automatic annotation (unreviewed entries).

Sub-pathway: L-homocysteine from S-adenosyl-L-homocysteine
Step 1 of 1: adenosylhomocysteinase (EC 3.13.2.1). Genes: ahcY (FHT02_000148, A0A840YNC9)
  S-adenosyl-L-homocysteine + H2O = L-homocysteine + adenosine [RHEA:21708]
